Organism: Brenneria salicis ATCC 15712 = DSM 30166. Proteins placed by automatic annotation (unreviewed entries).

Sub-pathway: XMP from xanthine
Step 1 of 1: xanthine phosphoribosyltransferase (EC 2.4.2.22); hypoxanthine phosphoribosyltransferase (EC 2.4.2.8). Genes: gpt (DES54_101295, A0A366IET9)
  XMP + diphosphate = xanthine + 5-phospho-alpha-D-ribose 1-diphosphate [RHEA:10800]
  IMP + diphosphate = hypoxanthine + 5-phospho-alpha-D-ribose 1-diphosphate [RHEA:17973]
  GMP + diphosphate = guanine + 5-phospho-alpha-D-ribose 1-diphosphate [RHEA:25424]

Pathway: XMP biosynthesis via salvage pathway (purine metabolism) in Brenneria salicis ATCC 15712 = DSM 30166.
